Alloclostridium_intestinigallinarum_corn_gapFilled_adapted (ParkinsonLab/Chicken_microbiome): THIAZOLE-SYN-GS1
Organism: Candidatus Alloclostridium intestinigallinarum
3 reactions and 2 genes.

1. 1-Deoxy-D-xylulose-5-phosphate pyruvate-lyase (carboxylating) (rxn03909_c0), EC 2.2.1.7, 4.1.3.37
   Pyruvate + H+ + Glyceraldehyde3-phosphate -> CO2 + 1-deoxy-D-xylulose5-phosphate  (cytosol)
   Genes: k141_990_1158_2699

2. RXN-9787 (rxn25837_c0), EC 2.8.1.7
   L-Cysteine + a [ThiI sulfur-carrier protein]-L-cysteine -> L-Alanine + a ThiI persulfide  (cytosol)
   Genes: k141_1214_65_1183

3. RXN-9788 (rxn25838_c0), EC 2.8.1.7
   a ThiI persulfide + Adenylated-ThiS-Proteins + 2 Reducedferredoxin -> AMP + a [ThiI sulfur-carrier protein]-L-cysteine + C-terminal Gly-NH-CH(2)-C(O)SH residue + 2 Oxidizedferredoxin  (cytosol)
   Genes: k141_1214_65_1183